Organism: Aethionema arabicum
Source: PlantRegMap
Method: promoter motif matches that lie in conserved elements or pass the FunTFBS conservation filter

Targets with a functional binding site (FunTFBS) (4):
AA19G00341, AA20G00061, AA29G00308, AA40G00611

Targets with a motif in a conserved element (24):
AA10G00196 AA123G00171 AA131G00066 AA191G00005 AA26G00037 AA26G00455 AA26G00497 AA26G00512 AA26G00513 AA30G00094 AA30G00354 AA31G00019 AA31G00376 AA31G00619 AA39G00216 AA39G00280 AA53G01090 AA61G00329 AA636G00001 AA65G00072 AA65G00205 AA8G00008 AA8G00036 AA9G00035

Regulon: AA8G00057 targets
